Organism: Sphaerotilus sulfidivorans D-507, genome GCF_008329925.1 (Betaproteobacteria); 1 of 1 orthologous groups of one pathway present.

- Eda, 2-keto-3-deoxy-6-phosphogluconate aldolase (COG0800; EC 4.1.2.14): EWH46_RS06495 (WP_149503193.1, 207 aa)

Pathway or system: Entner-Doudoroff pathway.
